Organism: Clarias magur. Proteins placed by automatic annotation (unreviewed entries).

Sub-pathway: D-glyceraldehyde 3-phosphate and beta-D-fructose 6-phosphate from D-ribose 5-phosphate and D-xylulose 5-phosphate (non-oxidative stage)
Step 2 of 3: transaldolase (EC 2.2.1.2). Genes: taldo1 (DAT39_020013, A0A8J4U3Q1)
  D-sedoheptulose 7-phosphate + D-glyceraldehyde 3-phosphate = D-erythrose 4-phosphate + beta-D-fructose 6-phosphate [RHEA:17053]

Sub-pathway: D-ribulose 5-phosphate from D-glucose 6-phosphate (oxidative stage)
Step 1 of 3: glucose-6-phosphate dehydrogenase (NADP(+)) (EC 1.1.1.49); glucose-6-phosphate dehydrogenase [NAD(P)(+)] (EC 1.1.1.363). Genes: g6pd (DAT39_015222, A0A8J4XCF4), DAT39_003506 (A0A8J4XG24)
  D-glucose 6-phosphate + NADP(+) = 6-phospho-D-glucono-1,5-lactone + NADPH + H(+) [RHEA:15841]

Not placed at a step:
Other members. Genes: rpia (DAT39_015459, A0A8J4WWS9), h6pd (DAT39_004584, A0A8J4X8I5)

Pathway: pentose phosphate pathway (carbohydrate degradation) in Clarias magur.
